DNA replication in Microbacterium oxydans

Class: Genetic information processing. Proteins placed by automatic annotation (unreviewed entries).

Member: ribonucleoside-diphosphate reductase (EC 1.17.4.1). Genes: nrdF2 (RS83_02258, A0A0F0L6I2), nrdE2 (RS83_02257, A0A0F0LB48)
  a 2'-deoxyribonucleoside 5'-diphosphate + [thioredoxin]-disulfide + H2O = a ribonucleoside 5'-diphosphate + [thioredoxin]-dithiol [RHEA:23252]
